AGORA2 Bradyrhizobium japonicum E109: Nitrogen metabolism
Organism: Bradyrhizobium japonicum E109
7 reactions and 6 genes.

reaction | equation | compartment | EC | gene rule | PMID
carbamate hydro-lyase | Cyanate + Water → Carbamate | cytosol | 4.2.1.104 | Bradyrhizobium_japonicum_E109__.RAST.CDS.4196 | -
carbamate hydro-lyase | Carbamate + 2 proton ⇌ Carbon dioxide + Ammonium | cytosol | 4.2.1.104 | Bradyrhizobium_japonicum_E109__.RAST.CDS.4196 | -
Cyanate C-N-lyase | Cyanate + proton + Bicarbonate ⇌ Carbamate + Carbon dioxide | cytosol | - | Bradyrhizobium_japonicum_E109__.RAST.CDS.4196 | -
Nitrous-oxide:(acceptor) oxidoreductase (NO-forming), periplasmatic | Menaquinol 8 [cytosol] + 2 Nitric oxide [periplasm] ⇌ Water [periplasm] + Menaquinone 8 [cytosol] + Nitrous oxide [periplasm] | several | - | - | -
Reduced azurin oxygen oxidoreductase | Water + Nitric oxide + Oxidized azurin ⇌ 2 proton + Nitrite + Reduced azurin | cytosol | - | Bradyrhizobium_japonicum_E109__.RAST.CDS.2418 | -
Ferredoxin--nitrite reductase (EC 1.7.7.1) | 6 Oxidized ferredoxin + 4 Water + 2 Ammonium ⇌ 6 Reduced ferredoxin + 4 proton + 2 Nitrite | cytosol | 1.7.7.1 | Bradyrhizobium_japonicum_E109__.RAST.CDS.5374 | -
Nitrogenase | 16 ATP + 8 Reduced ferredoxin + 16 Water + 2 Nitrogen → 16 ADP + 8 Oxidized ferredoxin + 2 Hydrogen + 12 proton + 4 Ammonium + 16 hydrogenphosphate | cytosol | 1.19.6.1 | Bradyrhizobium_japonicum_E109__.RAST.CDS.8437 or Bradyrhizobium_japonicum_E109__.RAST.CDS.8436 or Bradyrhizobium_japonicum_E109__.RAST.CDS.8412 | -